Isopentenyl diphosphate biosynthesis via DXP pathway in Nocardioides exalbidus

Class: Isoprenoid biosynthesis. Proteins placed by automatic annotation (unreviewed entries).

Sub-pathway: isopentenyl diphosphate from 1-deoxy-D-xylulose 5-phosphate
Step 1 of 6: 1-deoxy-D-xylulose-5-phosphate reductoisomerase (EC 1.1.1.267). Genes: dxr (SAMN04489844_4334, A0A1H5ADM4)
  2-C-methyl-D-erythritol 4-phosphate + NADP(+) = 1-deoxy-D-xylulose 5-phosphate + NADPH + H(+) [RHEA:13717]
Step 3 of 6: 4-(cytidine 5'-diphospho)-2-C-methyl-D-erythritol kinase (EC 2.7.1.148). Genes: ispE (SAMN04489844_0716, A0A1H4KWM7)
  4-CDP-2-C-methyl-D-erythritol + ATP = 4-CDP-2-C-methyl-D-erythritol 2-phosphate + ADP + H(+) [RHEA:18437]
Step 4 of 6: 2-C-methyl-D-erythritol 2,4-cyclodiphosphate synthase (EC 4.6.1.12). Genes: ispF (SAMN04489844_2248, A0A1H4SBA0)
  4-CDP-2-C-methyl-D-erythritol 2-phosphate = 2-C-methyl-D-erythritol 2,4-cyclic diphosphate + CMP [RHEA:23864]
Step 5 of 6: (E)-4-hydroxy-3-methylbut-2-enyl-diphosphate synthase (flavodoxin) (EC 1.17.7.3). Genes: ispG (SAMN04489844_4332, A0A1H5ABR3)
  (2E)-4-hydroxy-3-methylbut-2-enyl diphosphate + oxidized [flavodoxin] + H2O + 2 H(+) = 2-C-methyl-D-erythritol 2,4-cyclic diphosphate + reduced [flavodoxin] [RHEA:43604]
Step 6 of 6: 4-hydroxy-3-methylbut-2-enyl diphosphate reductase (EC 1.17.7.4). Genes: ispH (SAMN04489844_0392, A0A1H4K0W4)
  isopentenyl diphosphate + 2 oxidized [2Fe-2S]-[ferredoxin] + H2O = (2E)-4-hydroxy-3-methylbut-2-enyl diphosphate + 2 reduced [2Fe-2S]-[ferredoxin] + 2 H(+) [RHEA:24488]
  dimethylallyl diphosphate + 2 oxidized [2Fe-2S]-[ferredoxin] + H2O = (2E)-4-hydroxy-3-methylbut-2-enyl diphosphate + 2 reduced [2Fe-2S]-[ferredoxin] + 2 H(+) [RHEA:24825]
